A KEGG organism pathway
Organism: Pseudomonas promysalinigenes (Prokaryotes > Bacteria > other Gammaproteobacteria > Pseudomonas)
Derived from the reference map by orthology, which does not show that the pathway is active here.
Only part of this genome's gene assignments is listed here.

Reactions:
* 3-Hydroxyanthranilate => Cinnavalininate. 2 3-Hydroxyanthranilate + 4 Oxygen <=> Cinnavalininate + 2 Superoxide + 2 Hydrogen peroxide + 2 H+ (R02670, EC 1.11.1.21). Catalysed by catalase-peroxidase: katG (HU725_009655).
* 2-Oxoadipate => Glutaryl-CoA. 2-Oxoadipate + CoA + NAD+ <=> Glutaryl-CoA + CO2 + NADH + H+ (R01933, EC 1.2.1.-). Catalysed by dihydrolipoyl dehydrogenase: lpdA (HU725_015105), lpdA (HU725_016180), lpdA (HU725_022700); 2-oxoglutarate dehydrogenase E2 component (dihydrolipoamide succinyltransferase): odhB (HU725_015110).
* Glutaryl-CoA => Crotonoyl-CoA. Glutaryl-CoA + Electron-transferring flavoprotein <=> Crotonoyl-CoA + Reduced electron-transferring flavoprotein + CO2 (R02488, EC 1.3.8.6). Catalysed by glutaryl-CoA dehydrogenase: HU725_000560.
* Crotonoyl-CoA => (S)-3-Hydroxybutanoyl-CoA. (S)-3-Hydroxybutanoyl-CoA <=> Crotonoyl-CoA + H2O (R03026, EC 4.2.1.17). Catalysed by enoyl-CoA hydratase: HU725_014825; 3-hydroxyacyl-CoA dehydrogenase / enoyl-CoA hydratase / 3-hydroxybutyryl-CoA epimerase / enoyl-CoA isomerase: fadB (HU725_007620).
* (S)-3-Hydroxybutanoyl-CoA => Acetoacetyl-CoA. (S)-3-Hydroxybutanoyl-CoA + NAD+ <=> Acetoacetyl-CoA + NADH + H+ (R01975, EC 1.1.1.35). Catalysed by 3-hydroxyacyl-CoA dehydrogenase / enoyl-CoA hydratase / 3-hydroxybutyryl-CoA epimerase / enoyl-CoA isomerase: fadB.
* Acetoacetyl-CoA => Acetyl-CoA. 2 Acetyl-CoA <=> CoA + Acetoacetyl-CoA (R00238, EC 2.3.1.9). Catalysed by acetyl-CoA C-acetyltransferase: HU725_003765, HU725_009525, HU725_014835, HU725_019955.

The pathway described above: Tryptophan metabolism - Pseudomonas promysalinigenes
KEGG pathway pprg00380
Class: Metabolism > Amino acid metabolism
